# LOC105173343 targets

Organism: Sesamum indicum
Source: PlantRegMap
Method: promoter scan with the factor's binding motif, no further support

Genes with the motif in their promoter (832):
LOC105155263, LOC105155348, LOC105155426, LOC105155604, LOC105155609, LOC105155611, LOC105155619, LOC105155674, LOC105155697, LOC105155708, LOC105155724, LOC105155826, LOC105155889, LOC105155952, LOC105155960, LOC105155967, LOC105155976, LOC105155978, LOC105155996, LOC105155997, LOC105156013, LOC105156032, LOC105156044, LOC105156115, LOC105156136,
LOC105156263, LOC105156273, LOC105156292, LOC105156327, LOC105156328, LOC105156342, LOC105156353, LOC105156461, LOC105156574, LOC105156609, LOC105156633, LOC105156691, LOC105156713, LOC105156718, LOC105156796, LOC105156800, LOC105156835, LOC105156837, LOC105156848, LOC105156852, LOC105156909, LOC105156989, LOC105156998, LOC105157032, LOC105157047,
LOC105157071, LOC105157090, LOC105157099, LOC105157123, LOC105157158, LOC105157205, LOC105157440, LOC105157462, LOC105157526, LOC105157541, LOC105157592, LOC105157602, LOC105157627, LOC105157628, LOC105157629, LOC105157643, LOC105157694, LOC105157697, LOC105157719, LOC105157730, LOC105157736, LOC105157737, LOC105157751, LOC105157814, LOC105157919,
LOC105157986, LOC105158024, LOC105158028, LOC105158041, LOC105158046, LOC105158047, LOC105158074, LOC105158082, LOC105158104, LOC105158196, LOC105158248, LOC105158260, LOC105158281, LOC105158302, LOC105158318, LOC105158358, LOC105158382, LOC105158411, LOC105158412, LOC105158450, LOC105158458, LOC105158488, LOC105158506, LOC105158523, LOC105158546,
LOC105158558, LOC105158656, LOC105158657, LOC105158692, LOC105158748, LOC105158749, LOC105158803, LOC105158815, LOC105158825, LOC105158875, LOC105158880, LOC105158910, LOC105158970, LOC105159012, LOC105159060, LOC105159090, LOC105159199, LOC105159212, LOC105159242, LOC105159296, LOC105159356, LOC105159373, LOC105159424, LOC105159429, LOC105159439,
LOC105159494, LOC105159551, LOC105159552, LOC105159630, LOC105159647, LOC105159660, LOC105159684, LOC105159754, LOC105159782, LOC105159813, LOC105159866, LOC105159893, LOC105159995, LOC105160043, LOC105160081, LOC105160092, LOC105160107, LOC105160268, LOC105160297, LOC105160309, LOC105160312, LOC105160357, LOC105160376, LOC105160385, LOC105160395,
LOC105160403, LOC105160424, LOC105160430, LOC105160445, LOC105160507, LOC105160512, LOC105160523, LOC105160539, LOC105160549, LOC105160562, LOC105160592, LOC105160621, LOC105160640, LOC105160652, LOC105160663, LOC105160725, LOC105160771, LOC105160786, LOC105160791, LOC105160794, LOC105160828, LOC105160831, LOC105160853, LOC105160922, LOC105160941,
LOC105160949, LOC105160997, LOC105161065, LOC105161084, LOC105161110, LOC105161112, LOC105161144, LOC105161229, LOC105161295, LOC105161334, LOC105161340, LOC105161407, LOC105161523, LOC105161593, LOC105161648, LOC105161667, LOC105161673, LOC105161703, LOC105161755, LOC105161771, LOC105161860, LOC105161868, LOC105161882, LOC105161883, LOC105161901,
LOC105161928, LOC105161934, LOC105161958, LOC105161965, LOC105162008, LOC105162026, LOC105162034, LOC105162039, LOC105162049, LOC105162050, LOC105162090, LOC105162095, LOC105162136, LOC105162153, LOC105162155, LOC105162181, LOC105162200, LOC105162224, LOC105162306, LOC105162344, LOC105162388, LOC105162436, LOC105162538, LOC105162578, LOC105162615,
LOC105162635, LOC105162673, LOC105162754, LOC105162761, LOC105162794, LOC105162806, LOC105162812, LOC105162815, LOC105162833, LOC105162882, LOC105162956, LOC105162960, LOC105162974, LOC105163061, LOC105163062, LOC105163137, LOC105163186, LOC105163209, LOC105163236, LOC105163240, LOC105163274, LOC105163292, LOC105163323, LOC105163347, LOC105163360,
LOC105163376, LOC105163419, LOC105163445, LOC105163527, LOC105163532, LOC105163544, LOC105163612, LOC105163623, LOC105163663, LOC105163685, LOC105163697, LOC105163798, LOC105163806, LOC105163895, LOC105163931, LOC105163934, LOC105164001, LOC105164101, LOC105164139, LOC105164148, LOC105164165, LOC105164167, LOC105164179, LOC105164202, LOC105164345,
LOC105164370, LOC105164383, LOC105164401, LOC105164447, LOC105164453, LOC105164474, LOC105164488, LOC105164502, LOC105164512, LOC105164531, LOC105164536, LOC105164564, LOC105164575, LOC105164582, LOC105164586, LOC105164634, LOC105164640, LOC105164666, LOC105164708, LOC105164712, LOC105164714, LOC105164793, LOC105164818, LOC105164833, LOC105164866,
LOC105164942, LOC105164956, LOC105164996, LOC105165036, LOC105165049, LOC105165066, LOC105165074, LOC105165082, LOC105165092, LOC105165115, LOC105165191, LOC105165265, LOC105165314, LOC105165319, LOC105165348, LOC105165368, LOC105165370, LOC105165371, LOC105165416, LOC105165426, LOC105165554, LOC105165636, LOC105165657, LOC105165698, LOC105165704,
LOC105165723, LOC105165724, LOC105165756, LOC105165804, LOC105165831, LOC105165897, LOC105165927, LOC105165942, LOC105165968, LOC105165976, LOC105166037, LOC105166041, LOC105166079, LOC105166097, LOC105166101, LOC105166113, LOC105166153, LOC105166179, LOC105166242, LOC105166244, LOC105166254, LOC105166323, LOC105166329, LOC105166360, LOC105166395,
LOC105166396, LOC105166413, LOC105166430, LOC105166481, LOC105166494, LOC105166506, LOC105166509, LOC105166517, LOC105166538, LOC105166582, LOC105166602, LOC105166722, LOC105166729, LOC105166730, LOC105166734, LOC105166736, LOC105166758, LOC105166764, LOC105166795, LOC105166828, LOC105166836, LOC105166867, LOC105166968, LOC105166976, LOC105166979,
LOC105167003, LOC105167008, LOC105167011, LOC105167013, LOC105167043, LOC105167048, LOC105167049, LOC105167077, LOC105167093, LOC105167147, LOC105167221, LOC105167225, LOC105167234, LOC105167367, LOC105167379, LOC105167384, LOC105167452, LOC105167477, LOC105167481, LOC105167491, LOC105167562, LOC105167587, LOC105167630, LOC105167637, LOC105167652,
LOC105167667, LOC105167674, LOC105167677, LOC105167711, LOC105167713, LOC105167811, LOC105167816, LOC105167831, LOC105167876, LOC105167885, LOC105167886, LOC105167936, LOC105167997, LOC105168010, LOC105168054, LOC105168062, LOC105168099, LOC105168160, LOC105168175, LOC105168180, LOC105168267, LOC105168301, LOC105168397, LOC105168478, LOC105168515,
LOC105168539, LOC105168587, LOC105168614, LOC105168662, LOC105168671, LOC105168723, LOC105168728, LOC105168787, LOC105168818, LOC105168821, LOC105168860, LOC105168870, LOC105168924, LOC105168970, LOC105168975, LOC105168997, LOC105169049, LOC105169064, LOC105169076, LOC105169104, LOC105169128, LOC105169135, LOC105169146, LOC105169154, LOC105169182,
LOC105169205, LOC105169234, LOC105169243, LOC105169263, LOC105169308, LOC105169314, LOC105169423, LOC105169508, LOC105169510, LOC105169627, LOC105169630, LOC105169644, LOC105169649, LOC105169671, LOC105169700, LOC105169702, LOC105169757, LOC105169769, LOC105169772, LOC105169815, LOC105169826, LOC105169902, LOC105169921, LOC105170015, LOC105170037,
LOC105170043, LOC105170073, LOC105170152, LOC105170179, LOC105170205, LOC105170256, LOC105170264, LOC105170280, LOC105170296, LOC105170316, LOC105170413, LOC105170415, LOC105170420, LOC105170449, LOC105170468, LOC105170477, LOC105170495, LOC105170594, LOC105170595, LOC105170665, LOC105170668, LOC105170684, LOC105170689, LOC105170693, LOC105170726,
LOC105170758, LOC105170777, LOC105170809, LOC105170829, LOC105170834, LOC105170862, LOC105170908, LOC105170918, LOC105170927, LOC105170961, LOC105170995, LOC105171040, LOC105171066, LOC105171070, LOC105171092, LOC105171094, LOC105171100, LOC105171133, LOC105171170, LOC105171171, LOC105171188, LOC105171199, LOC105171257, LOC105171276, LOC105171298,
LOC105171399, LOC105171501, LOC105171506, LOC105171518, LOC105171546, LOC105171576, LOC105171630, LOC105171669, LOC105171809, LOC105171850, LOC105171851, LOC105171908, LOC105171946, LOC105171993, LOC105172071, LOC105172154, LOC105172288, LOC105172306, LOC105172324, LOC105172346, LOC105172385, LOC105172424, LOC105172425, LOC105172440, LOC105172448,
LOC105172458, LOC105172481, LOC105172492, LOC105172510, LOC105172513, LOC105172520, LOC105172555, LOC105172642, LOC105172643, LOC105172647, LOC105172687, LOC105172721, LOC105172746, LOC105172765, LOC105172771, LOC105172785, LOC105172904, LOC105172926, LOC105172954, LOC105172955, LOC105172961, LOC105172971, LOC105172974, LOC105172999, LOC105173034,
LOC105173052, LOC105173107, LOC105173121, LOC105173122, LOC105173152, LOC105173159, LOC105173161, LOC105173303, LOC105173322, LOC105173386, LOC105173464, LOC105173478, LOC105173490, LOC105173528, LOC105173532, LOC105173548, LOC105173579, LOC105173582, LOC105173597, LOC105173665, LOC105173688, LOC105173709, LOC105173717, LOC105173749, LOC105173750,
LOC105173767, LOC105173785, LOC105173786, LOC105173789, LOC105173847, LOC105173918, LOC105173929, LOC105173941, LOC105173991, LOC105174052, LOC105174053, LOC105174139, LOC105174142, LOC105174209, LOC105174215, LOC105174227, LOC105174309, LOC105174401, LOC105174454, LOC105174456, LOC105174502, LOC105174531, LOC105174571, LOC105174586, LOC105174630,
LOC105174670, LOC105174681, LOC105174727, LOC105174728, LOC105174747, LOC105174749, LOC105174756, LOC105174765, LOC105174769, LOC105174780, LOC105174795, LOC105174812, LOC105174815, LOC105174823, LOC105174833, LOC105174839, LOC105174847, LOC105174851, LOC105174873, LOC105174881, LOC105174882, LOC105174966, LOC105174977, LOC105174978, LOC105175000,
LOC105175011, LOC105175013, LOC105175014, LOC105175032, LOC105175059, LOC105175132, LOC105175152, LOC105175168, LOC105175292, LOC105175388, LOC105175402, LOC105175434, LOC105175448, LOC105175489, LOC105175521, LOC105175529, LOC105175562, LOC105175582, LOC105175640, LOC105175645, LOC105175707, LOC105175716, LOC105175726, LOC105175734, LOC105175839,
LOC105175845, LOC105175885, LOC105175912, LOC105175926, LOC105175955, LOC105176057, LOC105176146, LOC105176189, LOC105176211, LOC105176246, LOC105176307, LOC105176322, LOC105176389, LOC105176414, LOC105176443, LOC105176501, LOC105176519, LOC105176534, LOC105176552, LOC105176592, LOC105176599, LOC105176638, LOC105176704, LOC105176718, LOC105176842,
LOC105176845, LOC105176947, LOC105176969, LOC105176981, LOC105177029, LOC105177090, LOC105177092, LOC105177122, LOC105177129, LOC105177133, LOC105177139, LOC105177209, LOC105177330, LOC105177337, LOC105177368, LOC105177373, LOC105177437, LOC105177438, LOC105177456, LOC105177568, LOC105177590, LOC105177623, LOC105177636, LOC105177683, LOC105177690,
LOC105177692, LOC105177713, LOC105177784, LOC105177826, LOC105177841, LOC105177856, LOC105177867, LOC105177879, LOC105177907, LOC105177912, LOC105177942, LOC105178031, LOC105178036, LOC105178088, LOC105178102, LOC105178179, LOC105178182, LOC105178189, LOC105178197, LOC105178238, LOC105178277, LOC105178288, LOC105178289, LOC105178307, LOC105178309,
LOC105178312, LOC105178319, LOC105178336, LOC105178339, LOC105178350, LOC105178352, LOC105178404, LOC105178414, LOC105178432, LOC105178466, LOC105178513, LOC105178525, LOC105178599, LOC105178615, LOC105178633, LOC105178656, LOC105178703, LOC105178768, LOC105178793, LOC105178857, LOC105178861, LOC105178903, LOC105178906, LOC105178917, LOC105178922,
LOC105178930, LOC105178959, LOC105179056, LOC105179059, LOC105179078, LOC105179090, LOC105179091, LOC105179098, LOC105179114, LOC105179116, LOC105179131, LOC105179169, LOC105179214, LOC105179256, LOC105179258, LOC105179307, LOC105179348, LOC105179412, LOC105179415, LOC105179434, LOC105179454, LOC105179470, LOC105179474, LOC105179490, LOC105179492,
LOC105179568, LOC105179612, LOC105179637, LOC105179677, LOC105179678, LOC105179716, LOC105179775, LOC105179805, LOC105179812, LOC105179831, LOC105179849, LOC105179861, LOC105179896, LOC105179927, LOC105179934, LOC105179950, LOC105179980, LOC105179987, LOC105180013, LOC105180061, LOC105180082, LOC105180097, LOC105180198, LOC105180248, LOC105180265,
TRNAA-UGC, TRNAG-GCC, TRNAK-CUU, TRNAP-AGG, TRNAT-AGU, TRNAV-CAC, TRNAW-CCA

Product: common plant regulatory factor 1
